# Sulfur relay system - Pectobacterium carotovorum subsp. carotovorum PCC21
KEGG pathway pcc04122
Organism: Pectobacterium carotovorum subsp. carotovorum PCC21 (Prokaryotes > Bacteria > Enterobacteria > Pectobacterium)
Projected from a reference pathway through KEGG orthologs, so not all of it need apply to this organism.
Class: Genetic Information Processing > Folding, sorting and degradation

Ubiquitin and ubiquitin-like proteins (Ubls) are signalling messengers that control many cellular functions, such as cell proliferation, apoptosis, and DNA repair. It is suggested that Ub-protein modification evolved from prokaryotic sulfurtransfer systems. Molybdenum cofactor (Moco) and thiamin are sulfur-containing cofactors whose biosynthesis includes a key sulfur transfer step that uses unique sulfur carrier proteins, MoaD and ThiS. Ubiquitin, MoaD, and ThiS are all structurally related proteins whose C-termini are activated through adenylation by homologous E1-like enzymes. s2T biosynthesis may share similar chemistry with Moco and thiamin synthesis. In Saccharomyces cerevisiae, Urm1 and Uba4 function as part of a ubl protein conjugation system, though they have sequence homology to bacterial sulfur-transfer enzymes and the ability to function in sulfur transfer.

Interactions and regulation (reference wiring, genes placed by orthology):
- PCC21_030680 [iscS] activates PCC21_030580 [TST].
- PCC21_030680 [iscS] activates PCC21_041170 [tusA].
- PCC21_041170 [tusA] activates PCC21_038210 [tusD].
- PCC21_038210 [tusD] activates PCC21_038200 [tusC] and PCC21_026430 [tusE].
- PCC21_026430 [tusE] activates PCC21_019300 [mnmA] by binding.
- PCC21_015400 [moaD] binds PCC21_015140 [moeB].
- PCC21_015400 [moaD] activates PCC21_015410 [MOCS2B].
- PCC21_030680 [iscS] activates PCC21_015140 [moeB].
- PCC21_038190 [tusB] activates PCC21_038200 [tusC].
- PCC21_030680 [iscS] activates PCC21_010660 [thiI].
- PCC21_010660 [thiI] binds PCC21_002200 [thiF].
- PCC21_002190 [thiS] activates PCC21_002200 [thiF].

Genes:
- PCC21_030680: cysteine desulfurase IscS [K04487; EC 2.8.1.7]
- PCC21_030580: 3-mercaptopyruvate sulfurtransferase [K01011; EC 2.8.1.1, 2.8.1.2]
- PCC21_041170: SirA family protein [K04085; EC 2.8.1.-]
- PCC21_038190: putative intracellular sulfur oxidation protein [K07237]
- PCC21_038200: hypothetical protein [K07236]
- PCC21_038210: hypothetical protein [K07235; EC 2.8.1.-]
- PCC21_026430: hypothetical protein [K11179; EC 2.8.1.-]
- PCC21_019300: tRNA (5-methylaminomethyl-2-thiouridylate)-methyltransferase [K00566; EC 2.8.1.13]
- PCC21_015410: molybdopterin synthase large subunit [K03635; EC 2.8.1.12]
- PCC21_015370: molybdenum cofactor biosynthesis protein A [K03639; EC 4.1.99.22]
- PCC21_015400: molybdopterin synthase small subunit [K03636]
- PCC21_015140: molybdopterin biosynthesis protein MoeB [K21029; EC 2.7.7.80]
- PCC21_015390: molybdenum cofactor biosynthesis protein C [K03637; EC 4.6.1.17]
- PCC21_036580: molybdenum cofactor biosynthesis protein [K03831; EC 2.7.7.75]
- PCC21_015380: molybdenum cofactor biosynthesis protein B [K03638; EC 2.7.7.75]
- PCC21_010660: thiamine biosynthesis protein ThiI [K03151; EC 2.8.1.4]
- PCC21_002190: sulfur carrier protein ThiS [K03154]
- PCC21_002200: thiamine biosynthesis protein ThiF [K03148; EC 2.7.7.73]
